Fatty acid biosynthesis in Aporhodopirellula sallentina SM41

Class: Lipid metabolism. Proteins placed by automatic annotation (unreviewed entries).

Member: beta-ketoacyl-[acyl-carrier-protein] synthase III (EC 2.3.1.180). Genes: fabH (RSSM_01296, M5U759)
  malonyl-[ACP] + acetyl-CoA + H(+) = 3-oxobutanoyl-[ACP] + CO2 + CoA [RHEA:12080]
Member: 3-oxoacyl-[acyl-carrier-protein] reductase (EC 1.1.1.100). Genes: RSSM_03871 (M5TZY8)
  a (3R)-hydroxyacyl-[ACP] + NADP(+) = a 3-oxoacyl-[ACP] + NADPH + H(+) [RHEA:17397]
Member: beta-ketoacyl-[acyl-carrier-protein] synthase I (EC 2.3.1.41); beta-ketoacyl-[acyl-carrier-protein] synthase II (EC 2.3.1.179). Genes: RSSM_03868 (M5TZW7), RSSM_00770 (M5UIZ7)
  a fatty acyl-[ACP] + malonyl-[ACP] + H(+) = a 3-oxoacyl-[ACP] + holo-[ACP] + CO2 [RHEA:22836]
  (9Z)-hexadecenoyl-[ACP] + malonyl-[ACP] + H(+) = 3-oxo-(11Z)-octadecenoyl-[ACP] + holo-[ACP] + CO2 [RHEA:55040]
Other members. Genes: RSSM_03885 (M5TZN5), acpP (RSSM_00768, M5U961), acpP (RSSM_03869, M5UFJ0)
